Cofactor and Prosthetic Group Biosynthesis in Sphingobium phenoxybenzoativorans SC 3
Subsystem of EMBL GEMs Sphingobium phenoxybenzoativorans SC 3, a genome-scale metabolic model of Sphingobium phenoxybenzoativorans SC 3. It holds 131 reactions and 99 genes.
The model file names no subsystems; reactions are grouped by the subsystem or pathway that their identifiers have in BiGG, VMH, KEGG or MetaCyc, so a group may be only a fragment of its pathway.

1. Acyl-carrier protein synthase, EC 2.7.8.7
   Apoprotein + CoA -> Acyl carrier protein + H+ + Adenosine 3',5'-bisphosphate  (cytosol)
   Genes: WP_070154269.1

2. 4-amino-4-deoxychorismate synthase, EC 2.6.1.85
   Chorismate + L-Glutamine -> 4-amino-4-deoxychorismate + L-Glutamate  (cytosol)
   Genes: WP_070157869.1

3. 4-aminobenzoate synthase, EC 4.1.3.38
   4-amino-4-deoxychorismate -> 4-Aminobenzoate + H+ + Pyruvate  (cytosol)
   Genes: WP_070151050.1 or WP_070157869.1

4. Dihydropteroate synthase, EC 2.5.1.15
   4-Aminobenzoate + 6-hydroxymethyl-dihydropterin pyrophosphate -> Dihydropteroate + Diphosphate  (cytosol)

5. Dihydrofolate synthase, EC 6.3.2.17
   ATP + Dihydropteroate + L-Glutamate -> ADP + 7,8-Dihydrofolate + H+ + Phosphate  (cytosol)
   Genes: WP_070157316.1

6. Dihydrofolate reductase, EC 1.5.1.3
   7,8-Dihydrofolate + H+ + NADPH <-> NADP+ + 5,6,7,8-Tetrahydrofolate  (cytosol)
   Genes: WP_070151696.1

7. 1-deoxy-D-xylulose 5-phosphate synthase, EC 2.2.1.7
   Glyceraldehyde 3-phosphate + H+ + Pyruvate -> CO2 + 1-deoxy-D-xylulose 5-phosphate  (cytosol)
   Genes: WP_070151707.1

8. 1-deoxy-D-xylulose reductoisomerase, EC 1.1.1.267
   1-deoxy-D-xylulose 5-phosphate + H+ + NADPH -> 2-C-methyl-D-erythritol 4-phosphate + NADP+  (cytosol)
   Genes: WP_070157060.1

9. 2-C-methyl-D-erythritol 4-phosphate cytidylyltransferase, EC 2.7.7.60
   2-C-methyl-D-erythritol 4-phosphate + CTP + H+ -> 4-(cytidine 5'-diphospho)-2-C-methyl-D-erythritol + Diphosphate  (cytosol)
   Genes: WP_070153245.1

10. 4-(cytidine 5'-diphospho)-2-C-methyl-D-erythritol kinase, EC 2.7.1.148
   4-(cytidine 5'-diphospho)-2-C-methyl-D-erythritol + ATP -> 2-phospho-4-(cytidine 5'-diphospho)-2-C-methyl-D-erythritol + ADP + H+  (cytosol)
   Genes: WP_070155460.1

11. 2-C-methyl-D-erythritol 2,4-cyclodiphosphate synthase, EC 4.6.1.12
   2-phospho-4-(cytidine 5'-diphospho)-2-C-methyl-D-erythritol -> 2-C-methyl-D-erythritol 2,4-cyclodiphosphate + CMP  (cytosol)
   Genes: WP_070153245.1

12. 2C-methyl-D-erythritol 2,4 cyclodiphosphate dehydratase
   2-C-methyl-D-erythritol 2,4-cyclodiphosphate + NADH -> 1-hydroxy-2-methyl-2-(E)-butenyl 4-diphosphate + H2O + NAD+  (cytosol)
   Genes: WP_070154012.1

13. 1-hydroxy-2-methyl-2-(E)-butenyl 4-diphosphate reductase (dmpp), EC 1.17.1.2
   H+ + 1-hydroxy-2-methyl-2-(E)-butenyl 4-diphosphate + NADH -> Dimethylallyl diphosphate + H2O + NAD+  (cytosol)
   Genes: WP_070155417.1 or WP_070156929.1

14. Dimethylallyltranstransferase, EC 2.5.1.1
   Dimethylallyl diphosphate + Isopentenyl diphosphate -> Geranyl diphosphate + Diphosphate  (cytosol)
   Genes: WP_070151419.1

15. Geranyltranstransferase, EC 2.5.1.10
   Geranyl diphosphate + Isopentenyl diphosphate -> Farnesyl diphosphate + Diphosphate  (cytosol)
   Genes: WP_070151419.1

16. Heme O synthase, EC 2.5.1.-
   Farnesyl diphosphate + H2O + Protoheme -> Heme O + Diphosphate  (cytosol)
   Genes: WP_070154258.1

17. Octaprenyl pyrophosphate synthase, EC 2.5.1.90
   Farnesyl diphosphate + 5 Isopentenyl diphosphate -> All-trans-Octaprenyl diphosphate + 5 Diphosphate  (cytosol)
   Genes: WP_070151419.1

18. 1,4-dihydroxy-2-naphthoate octaprenyltransferase, EC 2.5.1.74
   1,4-Dihydroxy-2-naphthoate + H+ + All-trans-Octaprenyl diphosphate -> 2-Demethylmenaquinol 8 + CO2 + Diphosphate  (cytosol)

19. S-adenosylmethione:2-demthylmenaquinole methyltransferase (menaquinone 8), EC 2.1.1.163
   2-Demethylmenaquinol 8 + S-Adenosyl-L-methionine -> S-Adenosyl-L-homocysteine + H+ + Menaquinol 8  (cytosol)
   Genes: WP_070157505.1

20. Undecaprenyl diphosphate synthase, EC 2.5.1, 2.5.1.31, 2.5.1.
   Farnesyl diphosphate + 8 Isopentenyl diphosphate -> 8 Diphosphate + Undecaprenyl diphosphate  (cytosol)
   Genes: WP_070157062.1

21. 1-hydroxy-2-methyl-2-(E)-butenyl 4-diphosphate reductase (ipdp), EC 1.17.1.2
   H+ + 1-hydroxy-2-methyl-2-(E)-butenyl 4-diphosphate + NADH -> H2O + Isopentenyl diphosphate + NAD+  (cytosol)
   Genes: WP_070155417.1 or WP_070156929.1

22. Thiazole phosphate synthesis
   ATP + Dehydroglycine + 1-deoxy-D-xylulose 5-phosphate + H+ + IscS with bound sulfur + NADPH -> 4-Methyl-5-(2-phosphoethyl)-thiazole + AMP + CO2 + 2 H2O + IscS sulfur acceptor protein + NADP+ + Diphosphate  (cytosol)

23. Thiamine-phosphate diphosphorylase, EC 2.5.1.3
   2-Methyl-4-amino-5-hydroxymethylpyrimidine diphosphate + 4-Methyl-5-(2-phosphoethyl)-thiazole + H+ -> Diphosphate + Thiamin monophosphate  (cytosol)
   Genes: WP_070158257.1

24. Thiamine-phosphate kinase, EC 2.7.4.16
   ATP + Thiamin monophosphate -> ADP + Thiamine diphosphate  (cytosol)
   Genes: WP_070152967.1

25. Acidphosphatase, EC 3.1.3.2
   2 H2O + Thiamine diphosphate -> H+ + 2 Phosphate + Thiamin  (cytosol)

26. ISC Cysteine desulfuration
   L-Cysteine + IscS sulfur acceptor protein -> L-Alanine + IscS with bound sulfur  (cytosol)
   Genes: WP_070156617.1 or WP_070157640.1

27. Alanine transaminase
   L-Alanine + Pyridoxal 5'-phosphate -> Pyridoxamine 5'-phosphate + Pyruvate  (cytosol)
   Genes: WP_070157637.1

28. Hypothetical enyme, EC 3.1.3.74
   H2O + Pyridoxamine 5'-phosphate -> Phosphate + Pyridoxamine  (cytosol)

29. Pyridoxamine 5'-phosphate oxidase, EC 1.4.3.5
   H2O + O2 + Pyridoxamine 5'-phosphate -> Hydrogen peroxide + Ammonium + Pyridoxal 5'-phosphate  (cytosol)
   Genes: WP_070156190.1 or WP_083276826.1

30. D-alanine transaminase
   D-Alanine + Pyridoxal 5'-phosphate -> Pyridoxamine 5'-phosphate + Pyruvate  (cytosol)
   Genes: WP_070157637.1

31. MoaD sulfuration (nadh, assumed)
   IscS with bound sulfur + MoaD Protein with bound AMP + NADH -> AMP + IscS sulfur acceptor protein + MoaD Protein with thiocarboxylate + NAD+  (cytosol)
   Genes: WP_070156617.1 and WP_070157704.1

32. Molybdopterin synthase
   Cyclic pyranopterin monophosphate + Cu2+ + 2 MoaD Protein with thiocarboxylate -> 5 H+ + 2 MoaD Protein with carboxylate + Molybdopterin  (cytosol)
   Genes: WP_070157704.1 and WP_070157705.1

33. Molybdopterin synthase sulfurylase
   ATP + H+ + MoaD Protein with carboxylate -> MoaD Protein with bound AMP + Diphosphate  (cytosol)
   Genes: WP_070157794.1

34. Molybdopterin adenylyltransferase, EC 2.7.7.75
   ATP + H+ + Molybdopterin -> Adenylated molybdopterin + Diphosphate  (cytosol)
   Genes: WP_070155554.1

35. Bis-molybdenum cofactor synthase
   Molybdenum cofactor + Adenylated molybdopterin -> AMP + Bis-molybdenum cofactor + Cu2+  (cytosol)
   Genes: WP_070153436.1

36. Bis-molybdopterin guanine dinucleotide synthase (single GDP)
   Bis-molybdenum cofactor + GTP + H+ -> Bis-molybdopterin mono-guanine dinucleotide + Diphosphate  (cytosol)
   Genes: WP_070158218.1

37. Bis-molybdopterin guanine dinucleotide synthase
   Bis-molybdopterin mono-guanine dinucleotide + GTP + H+ -> Bis-molybdopterin guanine dinucleotide + Diphosphate  (cytosol)
   Genes: WP_070158218.1

38. Molybdenum cofactor synthase
   2 H+ + Molybdate + Adenylated molybdopterin -> AMP + Cu2+ + H2O + Molybdenum cofactor  (cytosol)
   Genes: WP_070153436.1

39. Gamma-glutamylcysteine synthetase, EC 6.3.2.2
   ATP + L-Cysteine + L-Glutamate -> ADP + Gamma-L-Glutamyl-L-cysteine + H+ + Phosphate  (cytosol)

40. Glutathione synthetase, EC 6.3.2.3
   ATP + Gamma-L-Glutamyl-L-cysteine + Glycine -> ADP + Reduced glutathione + H+ + Phosphate  (cytosol)
   Genes: WP_070156926.1

41. Formaldehyde glutathione ligase (spontaneous), EC 4.4.1.22
   Formaldehyde + Reduced glutathione <-> Hydroxymethylglutathione  (cytosol)
   Genes: none (spontaneous)

42. Formaldehyde dehydrogenase, EC 1.1.1, 1.1.1.284
   Hydroxymethylglutathione + NAD+ <-> S-Formylglutathione + H+ + NADH  (cytosol)
   Genes: WP_070158198.1

43. S-Formylglutathione hydralase, EC 3.1.2.12
   S-Formylglutathione + H2O -> Formate + Reduced glutathione + H+  (cytosol)
   Genes: WP_070157620.1

44. Glutathione oxidoreductase, EC 1.8.1.7
   Oxidized glutathione + H+ + NADPH <-> 2 Reduced glutathione + NADP+  (cytosol)
   Genes: WP_070155741.1

45. Glutamyl-tRNA synthetase, EC 6.1.1.24
   ATP + L-Glutamate + TRNA (Glu) -> AMP + L-Glutamyl-tRNA(Glu) + Diphosphate  (cytosol)
   Genes: WP_070153443.1 or WP_070155983.1 or WP_070157392.1

46. Glutamyl-tRNA reductase, EC 1.2.1.70
   L-Glutamyl-tRNA(Glu) + H+ + NADPH -> L-Glutamate 1-semialdehyde + NADP+ + TRNA (Glu)  (cytosol)

47. Glutamate-1-semialdehyde aminotransferase, EC 5.4.3.8
   L-Glutamate 1-semialdehyde <-> 5-Amino-4-oxopentanoate  (cytosol)

48. Porphobilinogen synthase, EC 4.2.1.24
   2 5-Amino-4-oxopentanoate -> H+ + 2 H2O + Porphobilinogen  (cytosol)
   Genes: WP_070156694.1

49. Hydroxymethylbilane synthase, EC 4.3.1.8
   H2O + 4 Porphobilinogen -> Hydroxymethylbilane + 4 Ammonium  (cytosol)
   Genes: WP_070158298.1

50. Uroporphyrinogen-III synthase, EC 4.2.1.75
   Hydroxymethylbilane -> H2O + Uroporphyrinogen III  (cytosol)

51. Uroporphyrinogen methyltransferase, EC 2.1.1.107
   2 S-Adenosyl-L-methionine + Uroporphyrinogen III -> 2 S-Adenosyl-L-homocysteine + Dihydrosirohydrochlorin + H+  (cytosol)
   Genes: WP_070157754.1 or WP_070158110.1

52. Sirohydrochlorin dehydrogenase (NAD), EC 1.3.1.76
   Dihydrosirohydrochlorin + NAD+ -> H+ + NADH + Sirohydrochlorin  (cytosol)
   Genes: WP_070157754.1 or WP_070158110.1

53. Sirohydrochlorin ferrochelatase, EC 4.99.1.4
   Fe2+ + Sirohydrochlorin -> 3 H+ + Siroheme  (cytosol)
   Genes: WP_070157754.1 or WP_070158110.1

54. Uroporphyrinogen decarboxylase (uroporphyrinogen III), EC 4.1.1.37
   4 H+ + Uroporphyrinogen III -> 4 CO2 + Coproporphyrinogen III  (cytosol)
   Genes: WP_070156056.1

55. Coproporphyrinogen oxidase (O2 required), EC 1.3.3.3
   Coproporphyrinogen III + 2 H+ + O2 -> 2 CO2 + 2 H2O + Protoporphyrinogen IX  (cytosol)
   Genes: WP_070156153.1 or WP_070157654.1

56. Protoporphyrinogen oxidase (aerobic), EC 1.3.3.4
   1.5 O2 + Protoporphyrinogen IX -> 3 H2O + Protoporphyrin  (cytosol)
   Genes: WP_070156054.1 or WP_070156295.1

57. Ferrochelatase, EC 4.99.1.1
   Fe2+ + Protoporphyrin -> 2 H+ + Protoheme  (cytosol)
   Genes: WP_070158281.1

58. Oxygen Independent coproporphyrinogen-III oxidase, EC 1.3.99.22
   2 S-Adenosyl-L-methionine + Coproporphyrinogen III -> 2 CO2 + 2 5'-Deoxyadenosine + 2 L-Methionine + Protoporphyrinogen IX  (cytosol)
   Genes: WP_070156153.1

59. 5'-deoxyadenosine nuclosidase
   5'-Deoxyadenosine + H2O -> 5'-deoxyribose + Adenine  (cytosol)
   Genes: WP_070156934.1

60. O-Phospho-4-hydroxy-L-threonine:2-oxoglutarate aminotransferase, EC 2.6.1.52
   L-Glutamate + 2-Oxo-3-hydroxy-4-phosphobutanoate <-> 2-Oxoglutarate + O-Phospho-4-hydroxy-L-threonine  (cytosol)

61. 4-Hydroxy-L-threonine synthase, EC 4.2.3.1
   H2O + O-Phospho-4-hydroxy-L-threonine -> 4-Hydroxy-L-threonine + Phosphate  (cytosol)
   Genes: WP_070154245.1

62. 4-Hydroxy-L-threonine kinase, EC 2.7.1
   4-Hydroxy-L-threonine + ATP -> ADP + H+ + O-Phospho-4-hydroxy-L-threonine  (cytosol)

63. S-adenosylmethione:2-demethylmenaquinone methyltransferase
   2-Demethylmenaquinone 8 + S-Adenosyl-L-methionine -> S-Adenosyl-L-homocysteine + H+ + Menaquinone 8  (cytosol)
   Genes: WP_070157505.1

64. L-aspartate oxidase
   L-Aspartate + Menaquinone 8 -> H+ + Iminoaspartate + Menaquinol 8  (cytosol)
   Genes: WP_070153116.1

65. Quinolinate synthase, EC 2.5.1.72
   Dihydroxyacetone phosphate + Iminoaspartate -> 2 H2O + Phosphate + Quinolinate  (cytosol)
   Genes: WP_070158169.1

66. Nicotinate-nucleotide diphosphorylase (carboxylating), EC 2.4.2.19
   2 H+ + 5-Phospho-alpha-D-ribose 1-diphosphate + Quinolinate -> CO2 + Nicotinate D-ribonucleotide + Diphosphate  (cytosol)
   Genes: WP_070156196.1

67. 4-amino-2-methyl-5-phosphomethylpyrimidine synthetase
   5-amino-1-(5-phospho-D-ribosyl)imidazole + H2O -> 4-Amino-2-methyl-5-phosphomethylpyrimidine + 2 Formate + 4 H+  (cytosol)
   Genes: WP_070155663.1

68. Phosphomethylpyrimidine kinase, EC 2.7.4.7
   4-Amino-2-methyl-5-phosphomethylpyrimidine + ATP -> 2-Methyl-4-amino-5-hydroxymethylpyrimidine diphosphate + ADP  (cytosol)
   Genes: WP_070158257.1

69. 4-amino-2-methyl-5-phosphomethylpyrimidine synthetase
   5-amino-1-(5-phospho-D-ribosyl)imidazole + H2O + NAD+ -> 4-Amino-2-methyl-5-phosphomethylpyrimidine + 2 Formate + 3 H+ + NADH  (cytosol)
   Genes: WP_070155663.1

70. Aspartate 1-decarboxylase, EC 4.1.1.15
   L-Aspartate + H+ -> Beta-Alanine + CO2  (cytosol)

71. Pantothenate synthase, EC 6.3.2.1
   Beta-Alanine + ATP + (R)-Pantoate -> AMP + H+ + (R)-Pantothenate + Diphosphate  (cytosol)
   Genes: WP_070157538.1

72. Pantothenate kinase, EC 2.7.1.33
   ATP + (R)-Pantothenate -> D-4'-Phosphopantothenate + ADP + H+  (cytosol)
   Genes: WP_070153474.1

73. Phosphopantothenate-cysteine ligase, EC 6.3.2.5
   D-4'-Phosphopantothenate + CTP + L-Cysteine -> N-((R)-4-Phosphopantothenoyl)-L-cysteine + CMP + H+ + Diphosphate  (cytosol)
   Genes: WP_083277084.1

74. Phosphopantothenoylcysteine decarboxylase, EC 4.1.1.36
   N-((R)-4-Phosphopantothenoyl)-L-cysteine + H+ -> CO2 + Pantetheine 4'-phosphate  (cytosol)
   Genes: WP_083277084.1

75. Pantetheine-phosphate adenylyltransferase, EC 2.7.7.3
   ATP + H+ + Pantetheine 4'-phosphate -> Dephospho-CoA + Diphosphate  (cytosol)
   Genes: WP_070158303.1

76. Dephospho-CoA kinase, EC 2.7.1.24
   ATP + Dephospho-CoA -> ADP + CoA + H+  (cytosol)
   Genes: WP_070156061.1

77. L-aspartate oxidase
   L-Aspartate + Ubiquinone-8 -> H+ + Iminoaspartate + Ubiquinol-8  (cytosol)
   Genes: WP_070153116.1

78. L-aspartate oxidase, EC 1.5.99
   L-Aspartate + Fumarate -> H+ + Iminoaspartate + Succinate  (cytosol)
   Genes: WP_070153116.1

79. L-aspartate oxidase, EC 1.4.3.16
   L-Aspartate + O2 -> H+ + Hydrogen peroxide + Iminoaspartate  (cytosol)
   Genes: WP_070153116.1

80. Biotin synthase (ala-L producing)
   L-Cysteine + Dethiobiotin -> L-Alanine + Biotin + 2 H+  (cytosol)
   Genes: WP_070153395.1

81. Biotin synthase, EC 2.8.1.6
   Dethiobiotin + 2 Sulfur <-> Biotin + Hydrogen sulfide  (cytosol)

82. Biotin synthase, EC 2.8.1.6
   S-Adenosyl-L-methionine + Dethiobiotin + Sulfur -> Biotin + 5'-Deoxyadenosine + H+ + L-Methionine  (cytosol)
   Genes: WP_070153395.1

83. Cyclic pyranopterin monophosphate synthase, EC 4.1.99.18
   GTP + H2O -> Cyclic pyranopterin monophosphate + Diphosphate  (cytosol)

84. 3,4-Dihydroxy-2-butanone-4-phosphate synthase, EC 4.1.99.12
   D-Ribulose 5-phosphate -> 3,4-dihydroxy-2-butanone 4-phosphate + Formate + H+  (cytosol)
   Genes: WP_070154507.1 or WP_070157932.1 or WP_070157957.1

85. Riboflavin synthase, EC 2.5.1.78
   4-(1-D-Ribitylamino)-5-aminouracil + 3,4-dihydroxy-2-butanone 4-phosphate -> 6,7-Dimethyl-8-(1-D-ribityl)lumazine + 2 H2O + Phosphate  (cytosol)
   Genes: WP_070157958.1

86. Riboflavin synthase, EC 2.5.1.9
   2 6,7-Dimethyl-8-(1-D-ribityl)lumazine -> 4-(1-D-Ribitylamino)-5-aminouracil + Riboflavin  (cytosol)
   Genes: WP_070157956.1 or WP_070157958.1

87. Riboflavin kinase, EC 2.7.1.26
   ATP + Riboflavin -> ADP + FMN + H+  (cytosol)
   Genes: WP_070151700.1

88. FMN adenylyltransferase, EC 2.7.7.2
   ATP + FMN + H+ -> FAD + Diphosphate  (cytosol)
   Genes: WP_070151700.1

89. FMN reductase, EC 1.5.1.42
   FMN + H+ + NADH -> Reduced FMN + NAD+  (cytosol)
   Genes: WP_070156417.1 or WP_070157959.1

90. FMN reductase, EC 1.5.1.39
   FMN + H+ + NADPH -> Reduced FMN + NADP+  (cytosol)
   Genes: WP_070156417.1

91. 1,4-dihydroxy-2-napthoyl-CoA synthase
   H+ + O-Succinylbenzoyl-CoA -> 1,4-dihydroxy-2-napthoyl-CoA + H2O  (cytosol)
   Genes: WP_070158063.1

92. 1,4-dihydroxy-2-napthoyl-CoA thioesterase
   1,4-dihydroxy-2-napthoyl-CoA + H2O -> CoA + 1,4-Dihydroxy-2-naphthoate + H+  (cytosol)
   Genes: WP_070151670.1

93. Erythrose 4-phosphate dehydrogenase, EC 1.2.1.72
   D-Erythrose 4-phosphate + H2O + NAD+ <-> 4-Phospho-D-erythronate + 2 H+ + NADH  (cytosol)
   Genes: WP_070153542.1

94. Erythronate 4-phosphate (4per) dehydrogenase, EC 1.1.1.290
   4-Phospho-D-erythronate + NAD+ <-> H+ + NADH + 2-Oxo-3-hydroxy-4-phosphobutanoate  (cytosol)

95. FAD reductase, EC 1.5.1.45
   FAD + H+ + NADH -> FADH2 + NAD+  (cytosol)
   Genes: WP_070156439.1

96. GDP diphosphokinase, EC 2.7.6.5
   ATP + GDP -> AMP + H+ + Guanosine 3',5'-bis(diphosphate)  (cytosol)
   Genes: WP_070154295.1

97. Guanosine-3',5'-bis(diphosphate) 3'-diphosphatase, EC 3.1.7.2
   H2O + Guanosine 3',5'-bis(diphosphate) -> GDP + Diphosphate  (cytosol)
   Genes: WP_070154295.1

98. GTP cyclohydrolase I, EC 3.5.4.16
   GTP + H2O -> 2-Amino-4-hydroxy-6-(erythro-1,2,3-trihydroxypropyl)dihydropteridine triphosphate + Formate + H+  (cytosol)
   Genes: WP_070156154.1 or WP_070156750.1

99. Dihydroneopterin triphosphate pyrophosphatase, EC 3.6.1.67
   2-Amino-4-hydroxy-6-(erythro-1,2,3-trihydroxypropyl)dihydropteridine triphosphate + H2O -> Dihydroneopterin monophosphate + H+ + Diphosphate  (cytosol)
   Genes: WP_004212886.1 or WP_070152335.1 or WP_070154358.1 or WP_070156169.1

100. Dihydroneopterin monophosphate dephosphorylase, EC 3.6.1.-
   Dihydroneopterin monophosphate + H2O -> Dihydroneopterin + Phosphate  (cytosol)
   Genes: WP_004212886.1 or WP_070152335.1 or WP_070154358.1

101. Dihydroneopterin aldolase reversible, EC 4.1.2.25
   Dihydroneopterin <-> 6-hydroxymethyl dihydropterin + Glycolaldehyde  (cytosol)
   Genes: WP_070156922.1

102. 6-hydroxymethyl-dihydropterin pyrophosphokinase, EC 2.7.6.3
   6-hydroxymethyl dihydropterin + ATP -> 6-hydroxymethyl-dihydropterin pyrophosphate + AMP + H+  (cytosol)
   Genes: WP_070157628.1

103. GTP cyclohydrolase II (25drapp), EC 3.5.4.25
   GTP + 3 H2O -> 2,5-Diamino-6-(ribosylamino)-4-(3H)-pyrimidinone 5'-phosphate + Formate + 2 H+ + Diphosphate  (cytosol)
   Genes: WP_070157932.1 or WP_070157957.1

104. Diaminohydroxyphosphoribosylaminopryrimidine deaminase (25drapp), EC 3.5.4.26
   2,5-Diamino-6-(ribosylamino)-4-(3H)-pyrimidinone 5'-phosphate + H+ + H2O -> 5-Amino-6-(5'-phosphoribosylamino)uracil + Ammonium  (cytosol)
   Genes: WP_083277106.1

105. 5-amino-6-(5-phosphoribosylamino)uracil reductase, EC 1.1.1.193
   5-Amino-6-(5'-phosphoribosylamino)uracil + H+ + NADPH -> 5-Amino-6-(5'-phosphoribitylamino)uracil + NADP+  (cytosol)

106. Pyrimidine phosphatase, EC 3.1.3.-
   5-Amino-6-(5'-phosphoribitylamino)uracil + H2O -> 4-(1-D-Ribitylamino)-5-aminouracil + Phosphate  (cytosol)

107. GTP diphosphokinase, EC 2.7.6.5
   ATP + GTP -> AMP + Guanosine 3'-diphosphate 5'-triphosphate + H+  (cytosol)
   Genes: WP_070154295.1

108. Guanosine 3'-diphosphate 5'-triphosphate 3'-diphosphatase, EC 3.1.7.2
   Guanosine 3'-diphosphate 5'-triphosphate + H2O -> GTP + Diphosphate  (cytosol)
   Genes: WP_070154295.1

109. Hydroxyethylthiazole kinase, EC 2.7.1.50
   4-Methyl-5-(2-hydroxyethyl)-thiazole + ATP -> 4-Methyl-5-(2-phosphoethyl)-thiazole + ADP + H+  (cytosol)

110. Hydroxymethylpyrimidine kinase (ATP), EC 2.7.1.49
   4-Amino-5-hydroxymethyl-2-methylpyrimidine + ATP -> 4-Amino-2-methyl-5-phosphomethylpyrimidine + ADP + H+  (cytosol)
   Genes: WP_070158257.1

111. Lipoyl(octanoyl) transferase
   H+ + Octanoyl-ACP (n-C8:0ACP) -> Acyl carrier protein + Octanoate (protein bound)  (cytosol)
   Genes: WP_070157651.1

112. Lipoate synthase
   [4Fe-4S] iron-sulfur cluster + 2 S-Adenosyl-L-methionine + H+ + NAD+ + Octanoate (protein bound) -> [2Fe-2S] iron-sulfur cluster + 2 5'-Deoxyadenosine + 2 Fe2+ + Lipoate (protein bound) + 2 L-Methionine + NADH  (cytosol)
   Genes: WP_070153236.1

113. Biotin synthase
   [2Fe-2S] iron-sulfur cluster + S-Adenosyl-L-methionine + Dethiobiotin -> [2Fe-1S] desulfurated iron-sulfur cluster + Biotin + 5'-Deoxyadenosine + H+ + L-Methionine  (cytosol)
   Genes: WP_070153395.1

114. SUF [2Fe-2S] regeneration
   [2Fe-1S] desulfurated iron-sulfur cluster + ATP + H2O + SufBCD scaffold complex + SufSE with bound sulfur -> ADP + 5 H+ + Phosphate + SufBCD with bound [2Fe-2S] cluster + SufSE sulfur acceptor complex  (cytosol)
   Genes: WP_070154372.1 and WP_070154380.1 and WP_070154455.1 and WP_070156480.1 and WP_083276755.1

115. SUF [2Fe-2S] Synthesis II
   ATP + FADH2 + 2 Fe2+ + H2O + SufBCD with bound [2Fe-2S] cluster + 2 SufSE with bound sulfur -> ADP + FAD + 7 H+ + Phosphate + SufBCD with two bound [2Fe-2S] clusters + 2 SufSE sulfur acceptor complex  (cytosol)

116. SUF [4Fe-4S] Reduction
   FADH2 + 2 H+ + SufBCD with two bound [2Fe-2S] clusters -> FAD + SufBCD with bound [4Fe-4S] cluster  (cytosol)
   Genes: WP_070154372.1 and WP_070154380.1 and WP_070154455.1

117. SUF [4Fe-4S] Transfer
   4 H+ + SufBCD with bound [4Fe-4S] cluster -> [4Fe-4S] iron-sulfur cluster + SufBCD scaffold complex  (cytosol)
   Genes: WP_070154367.1 and WP_070154372.1 and WP_070154380.1 and WP_070154455.1

118. SUF Cysteine desulfuration
   L-Cysteine + SufSE sulfur acceptor complex -> L-Alanine + SufSE with bound sulfur  (cytosol)
   Genes: WP_070156480.1 and WP_083276755.1

119. SUF [2Fe-2S] Transfer
   4 H+ + SufBCD with bound [2Fe-2S] cluster -> [2Fe-2S] iron-sulfur cluster + SufBCD scaffold complex  (cytosol)
   Genes: WP_070154367.1 and WP_070154372.1 and WP_070154380.1 and WP_070154455.1

120. 3-methyl-2-oxobutanoate hydroxymethyltransferase, EC 2.1.2.11
   3-Methyl-2-oxobutanoate + H2O + 5,10-Methylenetetrahydrofolate -> 2-Dehydropantoate + 5,6,7,8-Tetrahydrofolate  (cytosol)
   Genes: WP_070157563.1

121. 2-dehydropantoate 2-reductase, EC 1.1.1.169
   2-Dehydropantoate + H+ + NADPH -> NADP+ + (R)-Pantoate  (cytosol)
   Genes: WP_083277036.1

122. NAD diphosphatase, EC 3.6.1.9
   H2O + NAD+ -> AMP + 2 H+ + NMN  (cytosol)
   Genes: WP_070151579.1 or WP_083277126.1

123. Nicotinamide-nucleotide adenylyltransferase, EC 2.7.7.18
   ATP + H+ + NMN -> NAD+ + Diphosphate  (cytosol)
   Genes: WP_070156892.1

124. NAD kinase, EC 2.7.1.23
   ATP + NAD+ -> ADP + H+ + NADP+  (cytosol)
   Genes: WP_070151262.1

125. NAD nucleosidase, EC 3.5.1.-
   H2O + NAD+ -> ADPribose + H+ + Nicotinamide  (cytosol)

126. Nicotinamidase, EC 3.5.1.19
   H2O + Nicotinamide -> Nicotinate + Ammonium  (cytosol)
   Genes: WP_070153818.1

127. NAD synthase (nh3), EC 6.3.1.5
   ATP + Deamino-NAD+ + Ammonium -> AMP + H+ + NAD+ + Diphosphate  (cytosol)
   Genes: WP_051141593.1 or WP_070155985.1

128. Naphthoate synthase, EC 4.1.3.36
   O-Succinylbenzoyl-CoA -> CoA + 1,4-Dihydroxy-2-naphthoate  (cytosol)
   Genes: WP_070158063.1

129. Pyridoxal kinase, EC 2.7.1.35
   ATP + Pyridoxal -> ADP + H+ + Pyridoxal 5'-phosphate  (cytosol)

130. Ribosylnicotinamide kinase, EC 2.7.1.22
   ATP + N Ribosylnicotinamide C11H15N2O5 -> ADP + H+ + NMN  (cytosol)
   Genes: WP_070156413.1

131. Tyrosine lyase, EC 4.1.99.19
   S-Adenosyl-L-methionine + NADPH + L-Tyrosine -> P-Cresol + 5'-Deoxyadenosine + Dehydroglycine + H+ + L-Methionine + NADP+  (cytosol)
   Genes: WP_083277024.1

Genes: WP_070154245.1, WP_070156934.1, WP_070154269.1, WP_070151050.1, WP_070157869.1, WP_070157637.1, WP_070157505.1, WP_070155663.1, WP_070153116.1, WP_070153436.1, WP_070158218.1, WP_070153395.1, WP_070155460.1, WP_070156153.1, WP_070157654.1, WP_070154507.1, WP_070157932.1, WP_070157957.1, WP_070151696.1, WP_070157316.1, WP_070158063.1, WP_070151670.1, WP_070156922.1, WP_083277106.1, WP_070151419.1, WP_070155417.1, WP_070156929.1, WP_004212886.1, WP_070152335.1, WP_070154358.1, WP_070156169.1, WP_070156061.1, WP_083277036.1, WP_070157060.1, WP_070151707.1, WP_070153542.1, WP_070156439.1, WP_070158198.1, WP_070158281.1, WP_070151700.1, WP_070156417.1, WP_070157959.1, WP_070154295.1, WP_070153443.1, WP_070155983.1, WP_070157392.1, WP_070155741.1, WP_070156926.1, WP_070156154.1, WP_070156750.1, WP_070154258.1, WP_070158298.1, WP_070158257.1, WP_070157628.1, WP_070156617.1, WP_070157640.1, WP_070157651.1, WP_070153236.1, WP_070154012.1, WP_070153245.1, WP_070157704.1, WP_070157563.1, WP_070155554.1, WP_070157705.1, WP_070157794.1, WP_070151579.1, WP_083277126.1, WP_070151262.1, WP_051141593.1, WP_070155985.1, WP_070156892.1, WP_070153818.1, WP_070156196.1, WP_070157538.1, WP_070153474.1, WP_070156694.1, WP_083277084.1, WP_070156054.1, WP_070156295.1, WP_070158303.1, WP_070156190.1, WP_083276826.1, WP_070158169.1, WP_070157958.1, WP_070157956.1, WP_070156413.1, WP_070154372.1, WP_070154380.1, WP_070154455.1, WP_070156480.1, WP_083276755.1, WP_070154367.1, WP_070157620.1, WP_070157754.1, WP_070158110.1, WP_070152967.1, WP_083277024.1, WP_070157062.1, WP_070156056.1